Organism: Microbacterium aerolatum. Proteins placed by automatic annotation (unreviewed entries).

Sub-pathway: L-homoserine from L-aspartate
Step 1 of 3: aspartate kinase (EC 2.7.2.4). Genes: MAE01_28610 (A0A511AHN4)
  L-aspartate + ATP = 4-phospho-L-aspartate + ADP [RHEA:23776]
Step 2 of 3: aspartate-semialdehyde dehydrogenase (EC 1.2.1.11). Genes: asd (MAE01_28620, A0A511AI22)
  L-aspartate 4-semialdehyde + phosphate + NADP(+) = 4-phospho-L-aspartate + NADPH + H(+) [RHEA:24284]
Step 3 of 3: homoserine dehydrogenase (EC 1.1.1.3). Genes: thrA (MAE01_02350, A0A511AA47)
  L-homoserine + NAD(+) = L-aspartate 4-semialdehyde + NADH + H(+) [RHEA:15757]
  L-homoserine + NADP(+) = L-aspartate 4-semialdehyde + NADPH + H(+) [RHEA:15761]

Sub-pathway: O-acetyl-L-homoserine from L-homoserine
Step 1 of 1: homoserine O-acetyltransferase (EC 2.3.1.31). Genes: metX (MAE01_01950, A0A511AA02)
  L-homoserine + acetyl-CoA = O-acetyl-L-homoserine + CoA [RHEA:13701]

Not placed at a step:
Other members. Genes: MAE01_00540 (A0A511A9K0)

Pathway: L-methionine biosynthesis via de novo pathway (amino-acid biosynthesis) in Microbacterium aerolatum.
